A KEGG organism pathway
Organism: Turicibacter sp. H121 (Prokaryotes > Bacteria > other Bacillota > Turicibacter)
Projected from a reference pathway through KEGG orthologs, so not all of it need apply to this organism.

## Reaction sequence 1 (genes listed for only part of it)
1) Oxaloacetate + Acetyl-CoA <=> Citrate. Citrate + CoA <=> Acetyl-CoA + H2O + Oxaloacetate (R00351, EC 2.3.3.3). Catalysed by citrate (Re)-synthase: AT726_12005.
2) Citrate <=> Isocitrate. Reaction R01325 then R01900 or R01324. No gene is listed for this step.
3) Isocitrate <=> 2-Oxoglutarate. Isocitrate + NAD+ <=> 2-Oxoglutarate + CO2 + NADH + H+ (R00709, EC 1.1.1.41). Catalysed by isocitrate dehydrogenase (NAD+): AT726_12015.

## Further reactions
  Fumarate <=> (S)-Malate. (S)-Malate <=> Fumarate + H2O (R01082, EC 4.2.1.2). Catalysed by fumarate hydratase subunit alpha: AT726_04950; fumarate hydratase subunit beta: AT726_04955.
  Pyruvate <=> Acetyl-CoA. 2 Reduced ferredoxin + Acetyl-CoA + CO2 + 2 H+ <=> 2 Oxidized ferredoxin + Pyruvate + CoA (R01196, EC 1.2.7.1). Catalysed by pyruvate-ferredoxin/flavodoxin oxidoreductase: AT726_09510.

The pathway described above: Citrate cycle (TCA cycle) - Turicibacter sp. H121
KEGG pathway tur00020
Class: Metabolism > Carbohydrate metabolism

The citrate cycle (TCA cycle, Krebs cycle) is an important aerobic pathway for the final steps of the oxidation of carbohydrates and fatty acids. The cycle starts with acetyl-CoA, the activated form of acetate, derived from glycolysis and pyruvate oxidation for carbohydrates and from beta oxidation of fatty acids. The two-carbon acetyl group in acetyl-CoA is transferred to the four-carbon compound of oxaloacetate to form the six-carbon compound of citrate. In a series of reactions two carbons in citrate are oxidized to CO2 and the reaction pathway supplies NADH for use in the oxidative phosphorylation and other metabolic processes. The pathway also supplies important precursor metabolites including 2-oxoglutarate. At the end of the cycle the remaining four-carbon part is transformed back to oxaloacetate. According to the genome sequence data, many organisms seem to lack genes for the full cycle, but contain genes for specific segments.

## Modules complete in this genome
  Citrate cycle, first carbon oxidation, oxaloacetate => 2-oxoglutarate (M00010)
  Pyruvate oxidation, pyruvate => acetyl-CoA (M00307)
